Pathway: Glycolysis / Gluconeogenesis - Novibacillus thermophilus
KEGG pathway ntr00010
Organism: Novibacillus thermophilus (Prokaryotes > Bacteria > Bacilli > Novibacillus)
Projected from a reference pathway through KEGG orthologs, so not all of it need apply to this organism.
Class: Metabolism > Carbohydrate metabolism

Glycolysis (Embden-Meyerhof pathway), glucose => pyruvate (module M00001, complete in this genome)
1) alpha-D-Glucose => alpha-D-Glucose 6-phosphate. ATP + alpha-D-Glucose <=> ADP + alpha-D-Glucose 6-phosphate (R01786, EC 2.7.1.2). Catalysed by glucokinase: B0W44_02115.
2) alpha-D-Glucose 6-phosphate <=> D-Fructose 6-phosphate (R13199, EC 5.3.1.9). Catalysed by glucose-6-phosphate isomerase, archaeal: B0W44_16715.
3) D-Fructose 6-phosphate => D-Fructose 1,6-bisphosphate. ATP + D-Fructose 6-phosphate <=> ADP + D-Fructose 1,6-bisphosphate (R00756, EC 2.7.1.11). Catalysed by 6-phosphofructokinase 1: B0W44_03810.
4) D-Fructose 1,6-bisphosphate <=> Glycerone phosphate + D-Glyceraldehyde 3-phosphate (R01068, EC 4.1.2.13). Catalysed by fructose-bisphosphate aldolase, class II: B0W44_17145, B0W44_10870; fructose-bisphosphate aldolase, class I: B0W44_11580.
5) Glycerone phosphate <=> D-Glyceraldehyde 3-phosphate. D-Glyceraldehyde 3-phosphate <=> Glycerone phosphate (R01015, EC 5.3.1.1). Catalysed by triosephosphate isomerase (TIM): B0W44_16080.
6) D-Glyceraldehyde 3-phosphate <=> 3-Phospho-D-glyceroyl phosphate. D-Glyceraldehyde 3-phosphate + Orthophosphate + NAD+ <=> 3-Phospho-D-glyceroyl phosphate + NADH + H+ (R01061, EC 1.2.1.12, 1.2.1.59). Catalysed by glyceraldehyde 3-phosphate dehydrogenase (phosphorylating): B0W44_16090; glyceraldehyde-3-phosphate dehydrogenase (NAD(P)+) (phosphorylating): B0W44_02985. Alternatively: D-Glyceraldehyde 3-phosphate + Orthophosphate + NADP+ <=> 3-Phospho-D-glyceroyl phosphate + NADPH + H+ (R01063, EC 1.2.1.59). Catalysed by glyceraldehyde-3-phosphate dehydrogenase (NAD(P)+) (phosphorylating): B0W44_02985.
7) 3-Phospho-D-glyceroyl phosphate <=> 3-Phospho-D-glycerate. ATP + 3-Phospho-D-glycerate <=> ADP + 3-Phospho-D-glyceroyl phosphate (R01512, EC 2.7.2.3). Catalysed by phosphoglycerate kinase: B0W44_16085.
8) 3-Phospho-D-glycerate <=> 2-Phospho-D-glycerate. 2-Phospho-D-glycerate <=> 3-Phospho-D-glycerate (R01518, EC 5.4.2.11, 5.4.2.12). Catalysed by 2,3-bisphosphoglycerate-independent phosphoglycerate mutase: B0W44_16075; 2,3-bisphosphoglycerate-dependent phosphoglycerate mutase: B0W44_12465.
9) 2-Phospho-D-glycerate <=> Phosphoenolpyruvate. 2-Phospho-D-glycerate <=> Phosphoenolpyruvate + H2O (R00658, EC 4.2.1.11). Catalysed by enolase 1/2/3: B0W44_16070.
10) Phosphoenolpyruvate => Pyruvate. ATP + Pyruvate <=> ADP + Phosphoenolpyruvate (R00200, EC 2.7.1.40). Catalysed by pyruvate kinase: B0W44_03815.

Gluconeogenesis, oxaloacetate => fructose-6P (module M00003, complete in this genome)
1) Oxaloacetate => Phosphoenolpyruvate. ATP + Oxaloacetate <=> ADP + Phosphoenolpyruvate + CO2 (R00341, EC 4.1.1.49). Catalysed by phosphoenolpyruvate carboxykinase (ATP): B0W44_03960.
2) Phosphoenolpyruvate <=> 2-Phospho-D-glycerate. Reaction R00658 (B0W44_16070), as in step 9 of module M00001.
3) 2-Phospho-D-glycerate <=> 3-Phospho-D-glycerate. Reaction R01518 (B0W44_16075, B0W44_12465), as in step 8 of module M00001.
4) 3-Phospho-D-glycerate <=> 3-Phospho-D-glyceroyl phosphate. Reaction R01512 (B0W44_16085), as in step 7 of module M00001.
5) 3-Phospho-D-glyceroyl phosphate <=> D-Glyceraldehyde 3-phosphate. Reaction R01061 (B0W44_16090, B0W44_02985), as in step 6 of module M00001. Alternatively: Reaction R01063 (B0W44_02985), as in step 6 of module M00001.
6) D-Glyceraldehyde 3-phosphate <=> Glycerone phosphate. Reaction R01015 (B0W44_16080), as in step 5 of module M00001.
7) Glycerone phosphate + D-Glyceraldehyde 3-phosphate <=> D-Fructose 1,6-bisphosphate. Reaction R01068 (B0W44_17145, B0W44_10870, B0W44_11580), as in step 4 of module M00001.
8) D-Fructose 1,6-bisphosphate => D-Fructose 6-phosphate. D-Fructose 1,6-bisphosphate + H2O <=> D-Fructose 6-phosphate + Orthophosphate (R00762, EC 3.1.3.11). Catalysed by fructose-1,6-bisphosphatase II: B0W44_17130.

Pyruvate oxidation, pyruvate => acetyl-CoA (module M00307, complete in this genome)
1) Pyruvate + Thiamin diphosphate => 2-(alpha-Hydroxyethyl)thiamine diphosphate. Pyruvate + Thiamin diphosphate <=> 2-(alpha-Hydroxyethyl)thiamine diphosphate + CO2 (R00014, EC 1.2.4.1). Catalysed by pyruvate dehydrogenase E1 component subunit alpha: B0W44_03195; pyruvate dehydrogenase E1 component subunit beta: B0W44_03200.
2) 2-(alpha-Hydroxyethyl)thiamine diphosphate + Enzyme N6-(lipoyl)lysine <=> [Dihydrolipoyllysine-residue acetyltransferase] S-acetyldihydrolipoyllysine + Thiamin diphosphate (R03270, EC 1.2.4.1). Catalysed by pyruvate dehydrogenase E1 component subunit alpha: B0W44_03195; pyruvate dehydrogenase E1 component subunit beta: B0W44_03200.
3) [Dihydrolipoyllysine-residue acetyltransferase] S-acetyldihydrolipoyllysine <=> Acetyl-CoA + Enzyme N6-(dihydrolipoyl)lysine. Acetyl-CoA + Enzyme N6-(dihydrolipoyl)lysine <=> CoA + [Dihydrolipoyllysine-residue acetyltransferase] S-acetyldihydrolipoyllysine (R02569, EC 2.3.1.12). Catalysed by pyruvate dehydrogenase E2 component (dihydrolipoyllysine-residue acetyltransferase): B0W44_10590.
* Alternative to steps 1-3: Pyruvate => Acetyl-CoA. Pyruvate + CoA + NAD+ <=> Acetyl-CoA + CO2 + NADH + H+ (R00209, EC 1.2.1.104). Catalysed by pyruvate dehydrogenase E1 component subunit alpha: B0W44_03195; pyruvate dehydrogenase E1 component subunit beta: B0W44_03200; dihydrolipoyl dehydrogenase: B0W44_03210, B0W44_13430; pyruvate dehydrogenase E2 component (dihydrolipoyllysine-residue acetyltransferase): B0W44_10590. Alternatively: 2 Reduced ferredoxin + Acetyl-CoA + CO2 + 2 H+ <=> 2 Oxidized ferredoxin + Pyruvate + CoA (R01196, EC 1.2.7.11). Catalysed by 2-oxoglutarate/2-oxoacid ferredoxin oxidoreductase subunit alpha: B0W44_02255, B0W44_06485; 2-oxoglutarate/2-oxoacid ferredoxin oxidoreductase subunit beta: B0W44_02250, B0W44_06490.
4) Enzyme N6-(dihydrolipoyl)lysine <=> Enzyme N6-(lipoyl)lysine. Enzyme N6-(dihydrolipoyl)lysine + NAD+ <=> Enzyme N6-(lipoyl)lysine + NADH + H+ (R07618, EC 1.8.1.4). Catalysed by dihydrolipoyl dehydrogenase: B0W44_03210, B0W44_13430.

Further reactions
* beta-D-Glucose => beta-D-Glucose 6-phosphate. ATP + beta-D-Glucose <=> ADP + beta-D-Glucose 6-phosphate (R01600, EC 2.7.1.2). Catalysed by glucokinase: B0W44_02115.
* alpha-D-Glucose 6-phosphate <=> beta-D-Glucose 6-phosphate (R02739, EC 5.3.1.9). Catalysed by glucose-6-phosphate isomerase, archaeal: B0W44_16715.
* alpha-D-Glucose 6-phosphate <=> beta-D-Fructose 6-phosphate (R02740, EC 5.3.1.9). Catalysed by glucose-6-phosphate isomerase, archaeal: B0W44_16715.
* Acetate => Acetyl-CoA. ATP + Acetate + CoA <=> AMP + Diphosphate + Acetyl-CoA (R00235, EC 6.2.1.1). Catalysed by acetyl-CoA synthetase: B0W44_10265, B0W44_06350.
* D-Glucose 1-phosphate <=> alpha-D-Glucose 6-phosphate (R00959, EC 5.4.2.2). Catalysed by phosphoglucomutase: B0W44_16640.
* D-Glucose => alpha-D-Glucose 6-phosphate. Protein N(pi)-phospho-L-histidine + D-Glucose <=> Protein histidine + alpha-D-Glucose 6-phosphate (R02738, EC 2.7.1.199). Catalysed by sugar PTS system EIIA component: B0W44_10310.
* Salicin => Salicin 6-phosphate. Protein N(pi)-phospho-L-histidine + Salicin <=> Protein histidine + Salicin 6-phosphate (R04394, EC 2.7.1.-). Catalysed by sugar PTS system EIIA component: B0W44_10310.
* Salicin 6-phosphate => beta-D-Glucose 6-phosphate. Salicin 6-phosphate + H2O <=> Salicyl alcohol + beta-D-Glucose 6-phosphate (R05134, EC 3.2.1.86). Catalysed by 6-phospho-beta-glucosidase: B0W44_03730, B0W44_03435; 6-phospho-beta-glucosidase: B0W44_06030.
* Arbutin => Arbutin 6-phosphate. Protein N(pi)-phospho-L-histidine + Arbutin <=> Protein histidine + Arbutin 6-phosphate (R05132, EC 2.7.1.-). Catalysed by sugar PTS system EIIA component: B0W44_10310.
* Arbutin 6-phosphate => beta-D-Glucose 6-phosphate. Arbutin 6-phosphate + H2O <=> Hydroquinone + beta-D-Glucose 6-phosphate (R05133, EC 3.2.1.86). Catalysed by 6-phospho-beta-glucosidase: B0W44_03730, B0W44_03435; 6-phospho-beta-glucosidase: B0W44_06030.

Modules complete in this genome
* Glycolysis, core module involving three-carbon compounds (M00002)
* Gluconeogenesis, oxaloacetate => fructose-6P (M00003)
* Glycolysis (Embden-Meyerhof pathway), glucose => pyruvate (M00001)
* Pyruvate oxidation, pyruvate => acetyl-CoA (M00307)
